Assembly of pre-replication complex

Organism: Cucumis sativus
Source: Plant Reactome R-CSA-9640882

Inferred computationally, by protein orthology, from the curated rice pathway; names of forms and residue numbers follow that pathway's proteins.

Part of: G1/S transition

Steps:

Step 1: Binding of ORC at replication origin
Reaction: ATP + ORC1-6 + origin of replication => Origin of replication:ORC1-6
Compartment: nucleoplasm
Where:
  ORC1-6 = complex of Csa_3G644850, LOC101204992, LOC101215291, LOC101220845, LOC101223023, LOC101204841
  Origin of replication:ORC1-6 = complex of ORC1-6, origin of replication

Genes (6): Csa_3G644850, LOC101204841, LOC101204992, LOC101215291, LOC101220845, LOC101223023